Organism: Quercus suber
Source: CorkoakCyc enzyme list, placed on PMN pathways by enzyme name (computationally predicted pathway/genome database)

Steps:
1. L-aspartate + dioxygen => H+ + 2-iminosuccinate + hydrogen peroxide (EC 1.4.3.16)
   enzyme: L-aspartate oxidase, encoded by LOC111996822
2. 2-iminosuccinate + glycerone phosphate => quinolinate + 2 H2O + phosphate (EC 2.5.1.72)
   enzyme: quinolinate synthase, encoded by LOC112033542
3. 5-phospho-α-D-ribose 1-diphosphate + quinolinate + 2 H+ => β-nicotinate D-ribonucleotide + diphosphate + CO2 (EC 2.4.2.19)
   enzyme: quinolinate phosphoribosyltransferase (decarboxylating), encoded by LOC111991779, LOC112034104, LOC112013743
4. β-nicotinate D-ribonucleotide + ATP + H+ => nicotinate adenine dinucleotide + diphosphate (EC 2.7.7.18)
   enzyme: nicotinate-mononucleotide adenylyltransferase, encoded by LOC112018600, LOC112006765, LOC111999939, LOC112001389
5. ammonium + ATP + nicotinate adenine dinucleotide => H+ + AMP + diphosphate + NAD+ (EC 6.3.1.5)
   no enzyme is linked to this step in the database
6. ATP + nicotinate adenine dinucleotide + L-glutamine + H2O => H+ + L-glutamate + AMP + diphosphate + NAD+ (EC 6.3.5.1)
   enzyme: NAD+ synthetase, glutamine dependent, encoded by LOC112002664, LOC112025301, LOC112011396
   follows step 4

Genes (12): LOC111996822, LOC112033542, LOC111991779, LOC112034104, LOC112013743, LOC112018600, LOC112006765, LOC111999939, LOC112001389, LOC112002664, LOC112025301, LOC112011396

This is the pathway NAD de novo biosynthesis I (from aspartate)

Identifier: PYRIDNUCSYN-PWY
Synonyms: nicotinamide adenine dinucleotide biosynthesis
Pathway class: NAD Biosynthesis
Evidence in the reference record: experimental

Summary (from the reference record of this pathway):
General background Nicotinamide adenine dinucleotide (NAD) and its phosphorylated derivative, nicotinamide adenine dinucleotide phosphate (NADP) are two of the most important coenzymes in redox reactions in the cell. Generally, NAD is involved in catabolic reactions, while NADP is involved in anabolic reactions. Because of the positive charge on the nitrogen atom in the nicotinamide ring, the oxidized forms of these compounds are often depicted as NAD+ and NADP+, respectively. Most oxidation reactions in cells are accomplished by the removal of hydrogen atoms. In reactions where NAD or NADP participate, two hydrogen atoms are typically removed from the substrate. During the reduction of NAD+ (or NADP+) the molecule acquires two electrons and one proton, while the second proton is released into the medium. Thus a typical reaction involving NAD is in the form: NAD+ + 2H -> NADH + H+ Additional roles for NAD in the cell have been suggested, including involvement in transcriptional regulation, longevity, and age-associated diseases. In yeast, it has been shown that NAD affects longevity and transcriptional silencing through the regulation of the Sir2p family of NAD-dependent deacetylases [PMID 12648681, 14724176]. NAD is synthesized via two major pathway families in both prokaryotic and eukaryotic systems; the de novo pathway, and the salvage pathway. About this pathway As a general rule, most prokaryotes utilize the aspartate de novo pathway, in which the nicotinate moiety of NAD is synthesized from aspartate [PMID 11153263], while in eukaryotes, the de novo pathway starts with tryptophan [PMID 12062417] (NAD de novo biosynthesis II (from tryptophan)). The first attempt to elucidate a procaryotic pathway to NAD was reported by Ortega and Brown in 1960 [PMID 13731310]. They implicated (incorrectly) glycerol and a dicarboxylic acid as precursors in the synthesis of the pyridine ring of NAD in E. coli. Subsequent work by Chandler et al. [PMID 4321550] established that L-aspartate is the dicarboxylic acid precursor. Suzuki et al., in 1973, established that the three carbon precursor is dihydroxyacetone phosphate (DHAP) and not glycerol [PMID 4351074]. In addition, Andreoli et al demonstrated that quinolinate was a key intermediate in this pathway [PMID 14013029]. Eventually it became clear that quinolinate is indeed a precursor, not only in this pathway, but in all known NAD biosynthetic pathways. In plants: In plants current evidence strongly supports the NAD biosynthetic route from L-aspartate. However, the finding of gene homologs encoding enzymes of the early steps in the kynurenine pathway (NAD de novo biosynthesis II (from tryptophan) in the genome sequence of rice (Oryza sativa) does not rule out this pathway in monocotyledones and remains to be further investigated [PMID 16698895] [PMID 14977569]. The genome of the dicotyledonous plant Arabidopsis thaliana contains homologs to all genes that encode enzymatic steps in the corresponding bacterial pathway (this pathway). Many of those homologous sequences are found in cDNA databases [PMID 14593172] which indicates their transcription and functional role as protein encoding genes. The first reaction is the conversion of L-aspartate to iminoaspartate catalyzed by the L-aspartate oxidase (AO). This enzyme has been partially purified from cotton [PMID 6338879]. The cDNA has also been isolated from Arabidopsis thaliana and its molecular function confirmed through functional complementation of L-aspartate oxidase deficient E. coli mutants (nadB-) [PMID 16698895]. It should be pointed out that the catalyzed reaction differs from the enzyme of the same name, assigned to EC 1.4.3.16, which deaminates L-aspartate forming oxaloacetate and NH3. Comparable to the L-aspartate oxidase of Arabidopsis thaliana the quinolinate synthase (QS) of this plant has been identified using a genomic approach. It could be demonstrated that the recombinant protein complemented quinolinate synthase deficient E. coli mutants (nadA-) as well as the embryo-lethal phenotype of the homozygous allele in Arabidopsis [PMID 16698895]. The third reaction in the early steps of NAD biosynthesis from L-aspartate is catalyzed by quinolinate phosphoribosyltransferase (QPRtase) which has been isolated and characterized from different plants [PMID 4422841] [PMID 11198422] [PMID 16698895]. The enzyme catalyzes the formation of nicotinate mononucleotide (NaMN) the first intermediate that is also a component of the NAD recycling cycle [PMID 16714307]. The activity of the last two enzymes of the pathway, nicotinic-acid mononucleotide adenylyltransferase (NaMN-AT) and NAD synthase (NAD-S) has been determined in tobacco. For Arabidopsis thaliana those enzymes have been shown to exist as homologs in the genome, each of them encoded by a single gene [PMID 16698895] [PMID 14977569] but their biochemical function remains to be confirmed.
